Organism: Zea mays Tzi8
Source: MaizeGDB_E2P2_Tzi8 E2P2 pathway table (computationally predicted pathway/genome database)

Steps:
1. an acetoacetyl-[acp] + NADPH + H+ => a (3R)-3-hydroxybutanoyl-[acp] + NADP+ (EC 1.1.1.100)
   no enzyme is linked to this step in the database
2. a (3R)-3-hydroxybutanoyl-[acp] => H2O + a (2E)-but-2-enoyl-[acp] (EC 4.2.1.59)
   no enzyme is linked to this step in the database
3. a (2E)-but-2-enoyl-[acp] + NADH + H+ => a butanoyl-[acp] + NAD+ (EC 1.3.1.9)
   enzyme: enoyl-[acyl-carrier-protein] reductase (NADH), encoded by Zm00042ab029040, Zm00042ab034710, Zm00042ab053090, Zm00042ab182350, Zm00042ab323460
4. a butanoyl-[acp] + a malonyl-[acp] + H+ => a 3-oxohexanoyl-[acp] + CO2 + a soluble [acyl-carrier protein] (EC 2.3.1.179, 2.3.1.41)
   enzyme: beta-ketoacyl-[acyl-carrier-protein] synthase II, encoded by Zm00042ab112050, Zm00042ab342650, Zm00042ab410490
5. a 3-oxohexanoyl-[acp] + NADPH + H+ => a (3R)-3-hydroxyhexanoyl-[acp] + NADP+ (EC 1.1.1.100)
   no enzyme is linked to this step in the database
6. a (3R)-3-hydroxyhexanoyl-[acp] => a (2E)-hex-2-enoyl-[acp] + H2O (EC 4.2.1.59)
   no enzyme is linked to this step in the database
7. a (2E)-hex-2-enoyl-[acp] + NADH + H+ => a hexanoyl-[acp] + NAD+ (EC 1.3.1.9)
   no enzyme is linked to this step in the database
8. a hexanoyl-[acp] + a malonyl-[acp] + H+ => a 3-oxooctanoyl-[acp] + CO2 + a soluble [acyl-carrier protein] (EC 2.3.1.179, 2.3.1.41)
   no enzyme is linked to this step in the database
9. a 3-oxooctanoyl-[acp] + NADPH + H+ => a (3R)-3-hydroxyoctanoyl-[acp] + NADP+ (EC 1.1.1.100)
   no enzyme is linked to this step in the database
10. a (3R)-3-hydroxyoctanoyl-[acp] => a (2E)-oct-2-enoyl-[acp] + H2O (EC 4.2.1.59)
   no enzyme is linked to this step in the database
11. a (2E)-oct-2-enoyl-[acp] + NADH + H+ => an octanoyl-[acp] + NAD+ (EC 1.3.1.9)
   no enzyme is linked to this step in the database
12. an octanoyl-[acp] + a malonyl-[acp] + H+ => a 3-oxodecanoyl-[acp] + CO2 + a soluble [acyl-carrier protein] (EC 2.3.1.179, 2.3.1.41)
   no enzyme is linked to this step in the database
13. a 3-oxodecanoyl-[acp] + NADPH + H+ => a (3R)-3-hydroxydecanoyl-[acp] + NADP+ (EC 1.1.1.100)
   no enzyme is linked to this step in the database
14. a (3R)-3-hydroxydecanoyl-[acp] => a (2E)-dec-2-enoyl-[acp] + H2O (EC 4.2.1.59)
   no enzyme is linked to this step in the database
15. a (2E)-dec-2-enoyl-[acp] + NADH + H+ => a decanoyl-[acp] + NAD+ (EC 1.3.1.9)
   no enzyme is linked to this step in the database
16. a decanoyl-[acp] + a malonyl-[acp] + H+ => a 3-oxododecanoyl-[acp] + CO2 + a soluble [acyl-carrier protein] (EC 2.3.1.179, 2.3.1.41)
   no enzyme is linked to this step in the database
17. a 3-oxododecanoyl-[acp] + NADPH + H+ => a (3R)-3-hydroxydodecanoyl-[acp] + NADP+ (EC 1.1.1.100)
   no enzyme is linked to this step in the database
18. a (3R)-3-hydroxydodecanoyl-[acp] => a (2E)-dodec-2-enoyl-[acp] + H2O (EC 4.2.1.59)
   no enzyme is linked to this step in the database
19. a (2E)-dodec-2-enoyl-[acp] + NADH + H+ => a dodecanoyl-[acp] + NAD+ (EC 1.3.1.9)
   no enzyme is linked to this step in the database
20. a dodecanoyl-[acp] + a malonyl-[acp] + H+ => a 3-oxotetradecanoyl-[acp] + CO2 + a soluble [acyl-carrier protein] (EC 2.3.1.41, 2.3.1.179)
   no enzyme is linked to this step in the database
21. a 3-oxotetradecanoyl-[acp] + NADPH + H+ => a (3R)-3-hydroxytetradecanoyl-[acp] + NADP+ (EC 1.1.1.100)
   no enzyme is linked to this step in the database
22. a (3R)-3-hydroxytetradecanoyl-[acp] => a (2E)-tetradec-2-enoyl-[acp] + H2O (EC 4.2.1.59)
   no enzyme is linked to this step in the database
23. a (2E)-tetradec-2-enoyl-[acp] + NADH + H+ => a myristoyl-[acp] + NAD+ (EC 1.3.1.9)
   no enzyme is linked to this step in the database
24. a myristoyl-[acp] + a malonyl-[acp] + H+ => a 3-oxohexadecanoyl-[acp] + CO2 + a soluble [acyl-carrier protein] (EC 2.3.1.179, 2.3.1.41)
   no enzyme is linked to this step in the database
25. a 3-oxohexadecanoyl-[acp] + NADPH + H+ => a (3R)-3-hydroxyhexadecanoyl-[acp] + NADP+ (EC 1.1.1.100)
   no enzyme is linked to this step in the database
26. a (3R)-3-hydroxyhexadecanoyl-[acp] => H2O + a (2E)-hexadec-2-enoyl-[acp] (EC 4.2.1.59)
   no enzyme is linked to this step in the database
27. a (2E)-hexadec-2-enoyl-[acp] + NADH + H+ => a palmitoyl-[acp] + NAD+ (EC 1.3.1.9)
   no enzyme is linked to this step in the database
28. a palmitoyl-[acp] + H2O => palmitate + a soluble [acyl-carrier protein] + H+ (EC 3.1.2.14)
   enzyme: oleoyl-[acyl-carrier-protein] hydrolase, encoded by Zm00042ab023560, Zm00042ab023570, Zm00042ab097180, Zm00042ab104800, Zm00042ab193270, Zm00042ab282850, Zm00042ab289760, Zm00042ab332840, Zm00042ab375310, Zm00042ab394550, Zm00042ab403640, Zm00042ab454250, Zm00042ab454260
29. palmitate + coenzyme A + ATP => palmitoyl-CoA + diphosphate + AMP (EC 6.2.1.3)
   enzyme: long-chain-fatty-acid--CoA ligase, encoded by Zm00042ab084060, Zm00042ab096150, Zm00042ab121980, Zm00042ab141670, Zm00042ab157370, Zm00042ab161850, Zm00042ab161970, Zm00042ab163160, Zm00042ab204160, Zm00042ab204950, Zm00042ab209230, Zm00042ab210390, Zm00042ab223210, Zm00042ab393760, Zm00042ab411310, Zm00042ab423630, Zm00042ab427340, Zm00042ab437470, Zm00042ab455030, Zm00042ab455040
30. a dodecanoyl-[acp] + H2O => a soluble [acyl-carrier protein] + laurate + H+ (EC 3.1.2.21)
   no enzyme is linked to this step in the database
   follows step 19
31. laurate + coenzyme A + ATP => lauroyl-CoA + diphosphate + AMP (EC 6.2.1.2, 6.2.1.3)
   no enzyme is linked to this step in the database

Genes (41): Zm00042ab029040, Zm00042ab034710, Zm00042ab053090, Zm00042ab182350, Zm00042ab323460, Zm00042ab112050, Zm00042ab342650, Zm00042ab410490, Zm00042ab023560, Zm00042ab023570, Zm00042ab097180, Zm00042ab104800, Zm00042ab193270, Zm00042ab282850, Zm00042ab289760, Zm00042ab332840, Zm00042ab375310, Zm00042ab394550, Zm00042ab403640, Zm00042ab454250, Zm00042ab454260, Zm00042ab084060, Zm00042ab096150, Zm00042ab121980, Zm00042ab141670, Zm00042ab157370, Zm00042ab161850, Zm00042ab161970, Zm00042ab163160, Zm00042ab204160, Zm00042ab204950, Zm00042ab209230, Zm00042ab210390, Zm00042ab223210, Zm00042ab393760, Zm00042ab411310, Zm00042ab423630, Zm00042ab427340, Zm00042ab437470, Zm00042ab455030, Zm00042ab455040

The pathway described above is: palmitate biosynthesis II (bacteria and plants)

Identifier: PWY-5971
Synonyms: palmitate biosynthesis II (bacteria and plant cytoplasm)
Pathway class: Palmitate Biosynthesis
Linked pathways: an acetoacetyl-[acp] -> fatty acid biosynthesis initiation I; an octanoyl-[acp] -> lipoate biosynthesis and incorporation I; a (2E)-dec-2-enoyl-[acp] -> (5Z)-dodecenoate biosynthesis I; a (3R)-3-hydroxytetradecanoyl-[acp] -> lipid IVA biosynthesis
Evidence in the reference record: experimental

Summary (from the reference record of this pathway):
Palmitate is one of the most common saturated fatty acids found in animals and plants. It was discovered by Edmond Frémy in 1840 in saponified palm oil, of which it is a major component, and was named "palmitique". Palmitate is synthesized by stepwise condensation of C2 units to a growing acyl chain. Each elongation cycle results in the addition of two carbons to the acyl chain, and consists of four separate reactions. The first step is the condensation of a C2 unit with the nascent [acp]-bound acyl, forming a beta-ketoacyl-[acp] and CO2. This step is followed by reduction to a (3R)-3-hydroxyacyl-[acp], dehydration to a trans-delta2-enoyl-acyl-[acp], and a final reduction to form the elongated fatty acid-[acp]. This chain of event repeats itself several times, until the final product, palmitoyl-[acp], is formed. In plants, condensing enzyme KASI catalyzes the elongation cycle from C4 to C16 carbon length, and uses malonyl-ACP as the donor of C2 units. On the other hand, animals and lower eukaryotes such as yeast use malonyl-CoA as the C2 donor. Palmitoyl-[acp] is further extended to stearoyl-[acp] (see stearate biosynthesis II (bacteria and plants)) by condensing enzyme KASII. Additional specific condensing enzymes are required for further chain elongation to synthesize very long chain fatty acids (see very long chain fatty acid biosynthesis I).
